A KEGG organism pathway
Organism: Streptomyces spectabilis (Prokaryotes > Bacteria > Actinomycetota > Streptomyces)
Derived from the reference map by orthology, which does not show that the pathway is active here.

Reaction sequence 1:
1) alpha-D-Glucose => alpha-D-Glucose 6-phosphate. ATP + alpha-D-Glucose <=> ADP + alpha-D-Glucose 6-phosphate (R01786, EC 2.7.1.2). Catalysed by glucokinase: CP982_12465, CP982_19905, CP982_32790, CP982_37840, CP982_38330. Alternatively: Polyphosphate + alpha-D-Glucose <=> Polyphosphate + alpha-D-Glucose 6-phosphate (R02189, EC 2.7.1.63). Catalysed by polyphosphate glucokinase: CP982_27005.
2) alpha-D-Glucose 6-phosphate <=> D-Fructose 6-phosphate (R13199, EC 5.3.1.9). Catalysed by glucose-6-phosphate isomerase: CP982_11360, CP982_38650.
3) D-Fructose 6-phosphate => D-Fructose 1,6-bisphosphate. ATP + D-Fructose 6-phosphate <=> ADP + D-Fructose 1,6-bisphosphate (R00756, EC 2.7.1.11). Catalysed by ATP-dependent phosphofructokinase / diphosphate-dependent phosphofructokinase: CP982_06510, CP982_12430, CP982_28810.
4) D-Fructose 1,6-bisphosphate <=> Glycerone phosphate + D-Glyceraldehyde 3-phosphate (R01068, EC 4.1.2.13). Catalysed by fructose-bisphosphate aldolase, class II: CP982_19920, CP982_22795.
5) Glycerone phosphate <=> D-Glyceraldehyde 3-phosphate. D-Glyceraldehyde 3-phosphate <=> Glycerone phosphate (R01015, EC 5.3.1.1). Catalysed by triosephosphate isomerase (TIM): CP982_11380.
6) D-Glyceraldehyde 3-phosphate <=> 3-Phospho-D-glyceroyl phosphate. D-Glyceraldehyde 3-phosphate + Orthophosphate + NAD+ <=> 3-Phospho-D-glyceroyl phosphate + NADH + H+ (R01061, EC 1.2.1.12). Catalysed by glyceraldehyde 3-phosphate dehydrogenase (phosphorylating): gap (CP982_11390), CP982_36330, gap (CP982_39075), gap (CP982_40085).
7) 3-Phospho-D-glyceroyl phosphate <=> 3-Phospho-D-glycerate. ATP + 3-Phospho-D-glycerate <=> ADP + 3-Phospho-D-glyceroyl phosphate (R01512, EC 2.7.2.3). Catalysed by phosphoglycerate kinase: CP982_11385.
8) 3-Phospho-D-glycerate <=> 2-Phospho-D-glycerate. 2-Phospho-D-glycerate <=> 3-Phospho-D-glycerate (R01518, EC 5.4.2.11). Catalysed by 2,3-bisphosphoglycerate-dependent phosphoglycerate mutase: CP982_20140.
9) 2-Phospho-D-glycerate <=> Phosphoenolpyruvate. 2-Phospho-D-glycerate <=> Phosphoenolpyruvate + H2O (R00658, EC 4.2.1.11). Catalysed by enolase 1/2/3: CP982_00705, CP982_18270.
10) Phosphoenolpyruvate => Pyruvate. ATP + Pyruvate <=> ADP + Phosphoenolpyruvate (R00200, EC 2.7.1.40). Catalysed by pyruvate kinase: pyk (CP982_11810), pyk (CP982_28795).

Reaction sequence 2:
1) Oxaloacetate => Phosphoenolpyruvate. GTP + Oxaloacetate <=> GDP + Phosphoenolpyruvate + CO2 (R00431, EC 4.1.1.32). Catalysed by phosphoenolpyruvate carboxykinase (GTP): CP982_26660. Alternatively: ITP + Oxaloacetate <=> IDP + Phosphoenolpyruvate + CO2 (R00726, EC 4.1.1.32). Catalysed by phosphoenolpyruvate carboxykinase (GTP): CP982_26660.
2) Phosphoenolpyruvate <=> 2-Phospho-D-glycerate. Reaction R00658 (CP982_00705, CP982_18270), as in step 9 of reaction sequence 1.
3) 2-Phospho-D-glycerate <=> 3-Phospho-D-glycerate. Reaction R01518 (CP982_20140), as in step 8 of reaction sequence 1.
4) 3-Phospho-D-glycerate <=> 3-Phospho-D-glyceroyl phosphate. Reaction R01512 (CP982_11385), as in step 7 of reaction sequence 1.
5) 3-Phospho-D-glyceroyl phosphate <=> D-Glyceraldehyde 3-phosphate. Reaction R01061 (gap, CP982_36330), as in step 6 of reaction sequence 1.
6) D-Glyceraldehyde 3-phosphate <=> Glycerone phosphate. Reaction R01015 (CP982_11380), as in step 5 of reaction sequence 1.
7) Glycerone phosphate + D-Glyceraldehyde 3-phosphate <=> D-Fructose 1,6-bisphosphate. Reaction R01068 (CP982_19920, CP982_22795), as in step 4 of reaction sequence 1.
8) D-Fructose 1,6-bisphosphate => D-Fructose 6-phosphate. D-Fructose 1,6-bisphosphate + H2O <=> D-Fructose 6-phosphate + Orthophosphate (R00762, EC 3.1.3.11). Catalysed by fructose-1,6-bisphosphatase II: glpX (CP982_26970).

Reaction sequence 3:
1) Pyruvate + Thiamin diphosphate => 2-(alpha-Hydroxyethyl)thiamine diphosphate. Pyruvate + Thiamin diphosphate <=> 2-(alpha-Hydroxyethyl)thiamine diphosphate + CO2 (R00014, EC 1.2.4.1). Catalysed by pyruvate dehydrogenase E1 component: aceE (CP982_12745), aceE (CP982_13945).
2) 2-(alpha-Hydroxyethyl)thiamine diphosphate + Enzyme N6-(lipoyl)lysine <=> [Dihydrolipoyllysine-residue acetyltransferase] S-acetyldihydrolipoyllysine + Thiamin diphosphate (R03270, EC 1.2.4.1). Catalysed by pyruvate dehydrogenase E1 component: aceE.
3) [Dihydrolipoyllysine-residue acetyltransferase] S-acetyldihydrolipoyllysine <=> Acetyl-CoA + Enzyme N6-(dihydrolipoyl)lysine. Acetyl-CoA + Enzyme N6-(dihydrolipoyl)lysine <=> CoA + [Dihydrolipoyllysine-residue acetyltransferase] S-acetyldihydrolipoyllysine (R02569, EC 2.3.1.12). Catalysed by pyruvate dehydrogenase E2 component (dihydrolipoyllysine-residue acetyltransferase): sucB (CP982_12735).
Alternative to steps 1-3: Pyruvate => Acetyl-CoA. Pyruvate + CoA + NAD+ <=> Acetyl-CoA + CO2 + NADH + H+ (R00209, EC 1.2.1.104). Catalysed by pyruvate dehydrogenase E1 component: aceE; dihydrolipoyl dehydrogenase: lpdA (CP982_06360), lpdA (CP982_12730); pyruvate dehydrogenase E2 component (dihydrolipoyllysine-residue acetyltransferase): sucB. Alternatively: 2 Reduced ferredoxin + Acetyl-CoA + CO2 + 2 H+ <=> 2 Oxidized ferredoxin + Pyruvate + CoA (R01196, EC 1.2.7.11). Catalysed by 2-oxoglutarate/2-oxoacid ferredoxin oxidoreductase subunit alpha: CP982_24940; 2-oxoglutarate/2-oxoacid ferredoxin oxidoreductase subunit beta: CP982_24935.
4) Enzyme N6-(dihydrolipoyl)lysine <=> Enzyme N6-(lipoyl)lysine. Enzyme N6-(dihydrolipoyl)lysine + NAD+ <=> Enzyme N6-(lipoyl)lysine + NADH + H+ (R07618, EC 1.8.1.4). Catalysed by dihydrolipoyl dehydrogenase: lpdA.

Further reactions:
alpha-D-Glucose <=> beta-D-Glucose (R01602, EC 5.1.3.3). Catalysed by aldose 1-epimerase: CP982_22785.
beta-D-Glucose => beta-D-Glucose 6-phosphate. ATP + beta-D-Glucose <=> ADP + beta-D-Glucose 6-phosphate (R01600, EC 2.7.1.2). Catalysed by glucokinase: CP982_12465, CP982_19905, CP982_32790, CP982_37840, CP982_38330.
beta-D-Glucose => beta-D-Glucose 6-phosphate. Polyphosphate + beta-D-Glucose <=> Polyphosphate + beta-D-Glucose 6-phosphate (R02187, EC 2.7.1.63). Catalysed by polyphosphate glucokinase: CP982_27005.
alpha-D-Glucose 6-phosphate <=> beta-D-Glucose 6-phosphate (R02739, EC 5.3.1.9). Catalysed by glucose-6-phosphate isomerase: CP982_11360, CP982_38650.
alpha-D-Glucose 6-phosphate <=> beta-D-Fructose 6-phosphate (R02740, EC 5.3.1.9). Catalysed by glucose-6-phosphate isomerase: CP982_11360, CP982_38650.
D-Fructose 6-phosphate <=> D-Fructose 1,6-bisphosphate. Diphosphate + D-Fructose 6-phosphate <=> Orthophosphate + D-Fructose 1,6-bisphosphate (R00764, EC 2.7.1.90). Catalysed by ATP-dependent phosphofructokinase / diphosphate-dependent phosphofructokinase: CP982_06510, CP982_12430, CP982_28810.
Pyruvate <=> Phosphoenolpyruvate. ATP + Pyruvate + Orthophosphate <=> AMP + Phosphoenolpyruvate + Diphosphate (R00206, EC 2.7.9.1). Catalysed by pyruvate, orthophosphate dikinase: CP982_15080, CP982_40195.
Acetyl-CoA => Acetate. ATP + Acetate + CoA <=> ADP + Acetyl-CoA + Orthophosphate (R00229, EC 6.2.1.13). Catalysed by acetate---CoA ligase (ADP-forming): CP982_19355.
Acetate => Acetyl-CoA. ATP + Acetate + CoA <=> AMP + Diphosphate + Acetyl-CoA (R00235, EC 6.2.1.1). Catalysed by acetyl-CoA synthetase: acs (CP982_23265), CP982_32460.
Acetaldehyde <=> Acetate. Acetaldehyde + NAD+ + H2O <=> Acetate + NADH + H+ (R00710, EC 1.2.1.3). Catalysed by aldehyde dehydrogenase (NAD+): CP982_09995, CP982_13620, CP982_23540, CP982_26390, CP982_38230.
Acetaldehyde <=> Acetate. Acetaldehyde + NADP+ + H2O <=> Acetate + NADPH + H+ (R00711, EC 1.2.1.-). Catalysed by aldehyde dehydrogenase: CP982_37110.
Ethanol <=> Acetaldehyde. Ethanol + NADP+ <=> Acetaldehyde + NADPH + H+ (R00746, EC 1.1.1.2). Catalysed by alcohol dehydrogenase (NADP+): CP982_26545.
Ethanol <=> Acetaldehyde. Ethanol + NAD+ <=> Acetaldehyde + NADH + H+ (R00754, EC 1.1.1.1). Catalysed by S-(hydroxymethyl)glutathione dehydrogenase / alcohol dehydrogenase: CP982_09990, CP982_13510; acetaldehyde dehydrogenase / alcohol dehydrogenase: CP982_40190.
D-Glucose => alpha-D-Glucose 6-phosphate. Protein N(pi)-phospho-L-histidine + D-Glucose <=> Protein histidine + alpha-D-Glucose 6-phosphate (R02738, EC 2.7.1.199). Catalysed by sugar PTS system EIIA component: CP982_08190.
Salicin => Salicin 6-phosphate. Protein N(pi)-phospho-L-histidine + Salicin <=> Protein histidine + Salicin 6-phosphate (R04394, EC 2.7.1.-). Catalysed by sugar PTS system EIIA component: CP982_08190.
Salicin 6-phosphate => beta-D-Glucose 6-phosphate. Salicin 6-phosphate + H2O <=> Salicyl alcohol + beta-D-Glucose 6-phosphate (R05134, EC 3.2.1.86). Catalysed by 6-phospho-beta-glucosidase: CP982_16140, CP982_33710.
Arbutin => Arbutin 6-phosphate. Protein N(pi)-phospho-L-histidine + Arbutin <=> Protein histidine + Arbutin 6-phosphate (R05132, EC 2.7.1.-). Catalysed by sugar PTS system EIIA component: CP982_08190.
Arbutin 6-phosphate => beta-D-Glucose 6-phosphate. Arbutin 6-phosphate + H2O <=> Hydroquinone + beta-D-Glucose 6-phosphate (R05133, EC 3.2.1.86). Catalysed by 6-phospho-beta-glucosidase: CP982_16140, CP982_33710.

The pathway described above: Glycolysis / Gluconeogenesis - Streptomyces spectabilis
KEGG pathway sspb00010
Class: Metabolism > Carbohydrate metabolism

Modules complete in this genome:
Glycolysis, core module involving three-carbon compounds (M00002)
Gluconeogenesis, oxaloacetate => fructose-6P (M00003)
Glycolysis (Embden-Meyerhof pathway), glucose => pyruvate (M00001)
Pyruvate oxidation, pyruvate => acetyl-CoA (M00307)
